MapMan bin: Protein translocation > chloroplast > inner envelope TIC translocation system > redox regulon complex
Species: Asparagus officinalis
Database: MapMan bin assignment (PLAZA 5.0)
Identifier: 23.1.3.5
Parent bin: Protein translocation > chloroplast > inner envelope TIC translocation system
Child terms with annotated genes: Protein translocation > chloroplast > inner envelope TIC translocation system > redox regulon complex > component Tic32 (1); Protein translocation > chloroplast > inner envelope TIC translocation system > redox regulon complex > component Tic55 (2); Protein translocation > chloroplast > inner envelope TIC translocation system > redox regulon complex > component Tic62 (1)

Protein translocation > chloroplast > inner envelope TIC translocation system > redox regulon complex > component Tic32 (1):
evm.TU.AsparagusV1_07.2099.V1.1

Protein translocation > chloroplast > inner envelope TIC translocation system > redox regulon complex > component Tic55 (2):
- evm.TU.AsparagusV1_05.2572.V1.1
- evm.TU.AsparagusV1_05.3435.V1.1

Protein translocation > chloroplast > inner envelope TIC translocation system > redox regulon complex > component Tic62 (1):
- evm.TU.AsparagusV1_08.1505.V1.1
